L-asparagine biosynthesis in Gallibacterium genomosp. 2

Class: Amino-acid biosynthesis. Proteins placed by automatic annotation (unreviewed entries).

Sub-pathway: L-asparagine from L-aspartate (ammonia route)
Step 1 of 1: aspartate--ammonia ligase (EC 6.3.1.1). Genes: asnA (P375_06970, A0A0A2XI32)
  L-aspartate + NH4(+) + ATP = L-asparagine + AMP + diphosphate + H(+) [RHEA:11372]
